Cell cycle organisation > cell cycle control > cyclin-dependent regulation > cyclin activities > cyclin (CYCB)
Aegilops tauschii, MapMan bin assignment (PLAZA 5.0)

Identifier: 13.1.1.1.2
Parent bin: Cell cycle organisation > cell cycle control > cyclin-dependent regulation > cyclin activities

Genes assigned to this bin (5):
AET1Gv20733700, AET7Gv21324400, AET3Gv20755000, AET3Gv20432900, AET2Gv20899100
